Glycine, serine and threonine metabolism in Aeromonas bestiarum
Subsystem of Aeromonas_bestiarum_S24_bc24_testmultiplegenomes (TheMEMOLab/SalmonMicrobialGenomeAtlas_SMGA), a genome-scale metabolic model of Aeromonas bestiarum. It holds 25 reactions and 35 genes.
The model file names no subsystems; reactions are grouped by the subsystem or pathway that their identifiers have in BiGG, VMH, KEGG or MetaCyc, so a group may be only a fragment of its pathway.

reaction | equation | compartment | EC | gene rule | PMID
D serine ammonia lyase | D-Serine → Pyruvate + Ammonium | cytosol | 4.3.1.18 | Aeromonas_bestiarum_S24_bc24__testmultiplegenomes.RAST.CDS.3663 | -
ATP L aspartate 4 phosphotransferase | ATP + L-Aspartate ⇌ ADP + 4-Phospho-L-aspartate | cytosol | 2.7.2.4 | Aeromonas_bestiarum_S24_bc24__testmultiplegenomes.RAST.CDS.2495 or Aeromonas_bestiarum_S24_bc24__testmultiplegenomes.RAST.CDS.97 or Aeromonas_bestiarum_S24_bc24__testmultiplegenomes.RAST.CDS.1975 or Aeromonas_bestiarum_S24_bc24__testmultiplegenomes.RAST.CDS.1268 | -
L Aspartate 4 semialdehyde NADP plus oxidoreductase phosphorylating | H+ + NADPH + 4-Phospho-L-aspartate → Phosphate + NADP+ + L-Aspartate 4-semialdehyde | cytosol | 1.2.1.11 | Aeromonas_bestiarum_S24_bc24__testmultiplegenomes.RAST.CDS.2641 or Aeromonas_bestiarum_S24_bc24__testmultiplegenomes.RAST.CDS.2385 | -
L Homoserine NAD plus oxidoreductase | NAD+ + L-Homoserine ⇌ H+ + NADH + L-Aspartate 4-semialdehyde | cytosol | 1.1.1.3 | Aeromonas_bestiarum_S24_bc24__testmultiplegenomes.RAST.CDS.97 or Aeromonas_bestiarum_S24_bc24__testmultiplegenomes.RAST.CDS.1975 | -
L homoserine NADP plus oxidoreductase | NADP+ + L-Homoserine ⇌ H+ + NADPH + L-Aspartate 4-semialdehyde | cytosol | 1.1.1.3 | Aeromonas_bestiarum_S24_bc24__testmultiplegenomes.RAST.CDS.97 or Aeromonas_bestiarum_S24_bc24__testmultiplegenomes.RAST.CDS.1975 | -
O phospho L serine phosphohydrolase | H2O + O-Phospho-L-serine → Phosphate + L-Serine | cytosol | 3.1.3.3 | Aeromonas_bestiarum_S24_bc24__testmultiplegenomes.RAST.CDS.279 or (Aeromonas_bestiarum_S24_bc24__testmultiplegenomes.RAST.CDS.1295 or Aeromonas_bestiarum_S24_bc24__testmultiplegenomes.RAST.CDS.950) | -
L serine ammonia lyase | L-Serine → Pyruvate + Ammonium | cytosol | 4.2.1.13, 4.3.1.17, 4.3.1.19 | ((Aeromonas_bestiarum_S24_bc24__testmultiplegenomes.RAST.CDS.2999 or Aeromonas_bestiarum_S24_bc24__testmultiplegenomes.RAST.CDS.3001) and (Aeromonas_bestiarum_S24_bc24__testmultiplegenomes.RAST.CDS.3001 or Aeromonas_bestiarum_S24_bc24__testmultiplegenomes.RAST.CDS.2999)) or Aeromonas_bestiarum_S24_bc24__testmultiplegenomes.RAST.CDS.776 | -
5 10 Methylenetetrahydrofolate glycine hydroxymethyltransferase | H2O + Glycine + 5,10-Methylenetetrahydrofolate ⇌ L-Serine + 5,6,7,8-Tetrahydrofolate | cytosol | 2.1.2.1 | Aeromonas_bestiarum_S24_bc24__testmultiplegenomes.RAST.CDS.1666 | -
L serine hydro lyase adding 1 C indol 3 ylglycerol 3 phosphate L tryptophan and glyceraldehyde 3 phosphate forming | L-Serine + C'-(3-Indolyl)-glycerol 3-phosphate → H2O + L-Tryptophan + Glyceraldehyde 3-phosphate | cytosol | 4.2.1.20 | Aeromonas_bestiarum_S24_bc24__testmultiplegenomes.RAST.CDS.2071 and Aeromonas_bestiarum_S24_bc24__testmultiplegenomes.RAST.CDS.2072 | -
S aminomethyldihydrolipoylprotein 6S tetrahydrofolate aminomethyltransferase ammonia forming | 5,6,7,8-Tetrahydrofolate + S Aminomethyldihydrolipoylprotein → Ammonium + 5,10-Methylenetetrahydrofolate + Dihydrolipolprotein | cytosol | 2.1.2.10 | Aeromonas_bestiarum_S24_bc24__testmultiplegenomes.RAST.CDS.3314 and Aeromonas_bestiarum_S24_bc24__testmultiplegenomes.RAST.CDS.3313 | -
dihydrolipoylprotein NAD plus oxidoreductase | NAD+ + Dihydrolipolprotein ⇌ H+ + NADH + Lipoylprotein | cytosol | 1.8.1.4 | Aeromonas_bestiarum_S24_bc24__testmultiplegenomes.RAST.CDS.4143 or Aeromonas_bestiarum_S24_bc24__testmultiplegenomes.RAST.CDS.1125 | -
glycine lipoylprotein oxidoreductase decarboxylating and acceptor aminomethylating | H+ + Glycine + Lipoylprotein → CO2 + S Aminomethyldihydrolipoylprotein | cytosol | 1.4.4.2 | Aeromonas_bestiarum_S24_bc24__testmultiplegenomes.RAST.CDS.3311 | -
ATP R glycerate 3 phosphotransferase | ATP + glyc_R → H+ + ADP + 3-Phospho-D-glycerate | cytosol | 2.7.1.31 | Aeromonas_bestiarum_S24_bc24__testmultiplegenomes.RAST.CDS.4554 | -
3 Phospho D glycerate NAD plus 2 oxidoreductase | NAD+ + 3-Phospho-D-glycerate ⇌ H+ + NADH + 3-Phosphohydroxypyruvate | cytosol | 1.1.1.95 | Aeromonas_bestiarum_S24_bc24__testmultiplegenomes.RAST.CDS.1764 or Aeromonas_bestiarum_S24_bc24__testmultiplegenomes.RAST.CDS.1643 or Aeromonas_bestiarum_S24_bc24__testmultiplegenomes.RAST.CDS.1258 or Aeromonas_bestiarum_S24_bc24__testmultiplegenomes.RAST.CDS.2324 | -
3 Phosphoserine 2 oxoglutarate aminotransferase | 2-Oxoglutarate + O-Phospho-L-serine ⇌ L-Glutamate + 3-Phosphohydroxypyruvate | cytosol | 2.6.1.52 | Aeromonas_bestiarum_S24_bc24__testmultiplegenomes.RAST.CDS.3123 | -
ATP L homoserine O phosphotransferase | ATP + L-Homoserine → H+ + ADP + O-Phospho-L-homoserine | cytosol | 2.7.1.39 | Aeromonas_bestiarum_S24_bc24__testmultiplegenomes.RAST.CDS.1976 | -
O phospho L homoserine phosphate lyase adding waterL threonine forming | H2O + O-Phospho-L-homoserine → Phosphate + L-Threonine | cytosol | 4.2.3.1, 4.2.99.2 | Aeromonas_bestiarum_S24_bc24__testmultiplegenomes.RAST.CDS.1977 | -
L threonine acetaldehyde lyase glycine forming | L-Threonine ⇌ Acetaldehyde + Glycine | cytosol | 4.1.2.5 | Aeromonas_bestiarum_S24_bc24__testmultiplegenomes.RAST.CDS.3240 | -
L Allothreonine acetaldehyde lyase | L-Allo-threonine ⇌ Acetaldehyde + Glycine | cytosol | 4.1.2.48, 4.1.2.49, 4.1.2.5 | Aeromonas_bestiarum_S24_bc24__testmultiplegenomes.RAST.CDS.3240 | -
Acetyl CoA glycine C acetyltransferase | Acetyl-CoA + Glycine → CoA + L-2-Amino-3-oxobutanoate | cytosol | 2.3.1.29 | Aeromonas_bestiarum_S24_bc24__testmultiplegenomes.RAST.CDS.745 | -
L threonine NAD plus oxidoreductase | NAD+ + L-Threonine ⇌ H+ + NADH + L-2-Amino-3-oxobutanoate | cytosol | 1.1.1.103 | Aeromonas_bestiarum_S24_bc24__testmultiplegenomes.RAST.CDS.744 | -
succinyl CoA glycine C succinyltransferase decarboxylating | H+ + Glycine + Succinyl-CoA → CO2 + 5-Amino-4-oxopentanoate + CoA | cytosol | 2.3.1.37 | unknown gene | -
L threonine ammonia lyase 2 oxobutanoate forming | L-Threonine → Ammonium + 2-Oxobutanoate | cytosol | 4.3.1.19 | Aeromonas_bestiarum_S24_bc24__testmultiplegenomes.RAST.CDS.776 | -
aminoacetone oxygen oxidoreductasedeaminating | H2O + O2 + Aminoacetone → Hydrogen peroxide + Ammonium + Methylglyoxal | cytosol | 1.4.3.21, 1.4.3.4 | Aeromonas_bestiarum_S24_bc24__testmultiplegenomes.RAST.CDS.4052 | -
R08557 | NAD+ + Choline ⇌ H+ + NADH + Betaine aldehyde | cytosol | 1.1.1.1 | Aeromonas_bestiarum_S24_bc24__testmultiplegenomes.RAST.CDS.2450 or Aeromonas_bestiarum_S24_bc24__testmultiplegenomes.RAST.CDS.3614 | -